Organism: Burkholderia paludis. Proteins placed by automatic annotation (unreviewed entries).

Other members. Genes: BPA30113_04578 (A0A6J5D540)

Pathway: 4-hydroxyphenylacetate degradation (aromatic compound metabolism) in Burkholderia paludis.
